Protein homeostasis > ubiquitin-proteasome system > ubiquitin-fold protein conjugation
Oryza alta, MapMan bin assignment (PLAZA 5.0)

Identifier: 19.2.2
Parent bin: Protein homeostasis > ubiquitin-proteasome system
Child terms with annotated genes: Protein homeostasis > ubiquitin-proteasome system > ubiquitin-fold protein conjugation > ubiquitin conjugation (ubiquitylation) (571); Protein homeostasis > ubiquitin-proteasome system > ubiquitin-fold protein conjugation > SUMO conjugation (sumoylation) (34); Protein homeostasis > ubiquitin-proteasome system > ubiquitin-fold protein conjugation > RUB/NEDD8 conjugation (neddylation) (18); Protein homeostasis > ubiquitin-proteasome system > ubiquitin-fold protein conjugation > HUB conjugation (3); Protein homeostasis > ubiquitin-proteasome system > ubiquitin-fold protein conjugation > MUB conjugation (23); Protein homeostasis > ubiquitin-proteasome system > ubiquitin-fold protein conjugation > UFM conjugation (8); Protein homeostasis > ubiquitin-proteasome system > ubiquitin-fold protein conjugation > URM conjugation (2); Protein homeostasis > ubiquitin-proteasome system > ubiquitin-fold protein conjugation > Cullin-based ubiquitylation complexes (220)

Protein homeostasis > ubiquitin-proteasome system > ubiquitin-fold protein conjugation > ubiquitin conjugation (ubiquitylation) (571):
GWHGAZTO000510, GWHGAZTO000738, GWHGAZTO000867, GWHGAZTO001126, GWHGAZTO001352, GWHGAZTO001364, GWHGAZTO001438, GWHGAZTO001587, GWHGAZTO001706, GWHGAZTO001741, GWHGAZTO001774, GWHGAZTO002235, GWHGAZTO002283, GWHGAZTO002526, GWHGAZTO002692, GWHGAZTO004296, GWHGAZTO004350, GWHGAZTO004448, GWHGAZTO004512, GWHGAZTO005115, GWHGAZTO005233, GWHGAZTO005534, GWHGAZTO005730, GWHGAZTO005781, GWHGAZTO005786,
GWHGAZTO005892, GWHGAZTO006310, GWHGAZTO006398, GWHGAZTO006455, GWHGAZTO006508, GWHGAZTO006531, GWHGAZTO006730, GWHGAZTO006916, GWHGAZTO007051, GWHGAZTO007158, GWHGAZTO007183, GWHGAZTO007362, GWHGAZTO007457, GWHGAZTO008446, GWHGAZTO008762, GWHGAZTO008772, GWHGAZTO009117, GWHGAZTO009248, GWHGAZTO009630, GWHGAZTO009649, GWHGAZTO009875, GWHGAZTO009947, GWHGAZTO010067, GWHGAZTO010093, GWHGAZTO010208,
GWHGAZTO010468, GWHGAZTO012652, GWHGAZTO012711, GWHGAZTO013307, GWHGAZTO013434, GWHGAZTO013698, GWHGAZTO013801, GWHGAZTO013932, GWHGAZTO013984, GWHGAZTO013985, GWHGAZTO014626, GWHGAZTO014658, GWHGAZTO015533, GWHGAZTO015724, GWHGAZTO015728, GWHGAZTO015785, GWHGAZTO015944, GWHGAZTO016010, GWHGAZTO016047, GWHGAZTO016052, GWHGAZTO016128, GWHGAZTO016400, GWHGAZTO016574, GWHGAZTO016687, GWHGAZTO016856,
GWHGAZTO017345, GWHGAZTO017406, GWHGAZTO017407, GWHGAZTO017435, GWHGAZTO017436, GWHGAZTO017439, GWHGAZTO017443, GWHGAZTO017445, GWHGAZTO017446, GWHGAZTO017782, GWHGAZTO017811, GWHGAZTO018491, GWHGAZTO018790, GWHGAZTO018897, GWHGAZTO018916, GWHGAZTO018943, GWHGAZTO019037, GWHGAZTO019062, GWHGAZTO019143, GWHGAZTO019144, GWHGAZTO019145, GWHGAZTO019185, GWHGAZTO019217, GWHGAZTO019719, GWHGAZTO020050,
GWHGAZTO020071, GWHGAZTO020145, GWHGAZTO020197, GWHGAZTO020217, GWHGAZTO020218, GWHGAZTO020220, GWHGAZTO020237, GWHGAZTO020340, GWHGAZTO020562, GWHGAZTO020564, GWHGAZTO020617, GWHGAZTO020662, GWHGAZTO020679, GWHGAZTO020732, GWHGAZTO020746, GWHGAZTO020901, GWHGAZTO021177, GWHGAZTO021200, GWHGAZTO021472, GWHGAZTO021588, GWHGAZTO022148, GWHGAZTO022149, GWHGAZTO022372, GWHGAZTO022400, GWHGAZTO022508,
GWHGAZTO022743, GWHGAZTO022947, GWHGAZTO022954, GWHGAZTO023014, GWHGAZTO023155, GWHGAZTO023274, GWHGAZTO023308, GWHGAZTO023331, GWHGAZTO023337, GWHGAZTO023538, GWHGAZTO023661, GWHGAZTO023956, GWHGAZTO024041, GWHGAZTO024077, GWHGAZTO024734, GWHGAZTO025576, GWHGAZTO025586, GWHGAZTO025829, GWHGAZTO025915, GWHGAZTO025985, GWHGAZTO026004, GWHGAZTO026021, GWHGAZTO026320, GWHGAZTO027293, GWHGAZTO027758,
GWHGAZTO028136, GWHGAZTO029040, GWHGAZTO029498, GWHGAZTO029522, GWHGAZTO029749, GWHGAZTO029833, GWHGAZTO029835, GWHGAZTO029972, GWHGAZTO030213, GWHGAZTO030237, GWHGAZTO030610, GWHGAZTO030787, GWHGAZTO030967, GWHGAZTO030988, GWHGAZTO031049, GWHGAZTO031122, GWHGAZTO031166, GWHGAZTO031179, GWHGAZTO031202, GWHGAZTO031203, GWHGAZTO031204, GWHGAZTO031284, GWHGAZTO031586, GWHGAZTO031799, GWHGAZTO031803,
GWHGAZTO031900, GWHGAZTO032145, GWHGAZTO032344, GWHGAZTO032398, GWHGAZTO032511, GWHGAZTO032680, GWHGAZTO032814, GWHGAZTO032850, GWHGAZTO032892, GWHGAZTO032900, GWHGAZTO033028, GWHGAZTO033060, GWHGAZTO033248, GWHGAZTO033459, GWHGAZTO033514, GWHGAZTO034327, GWHGAZTO034381, GWHGAZTO034383, GWHGAZTO034385, GWHGAZTO034691, GWHGAZTO035217, GWHGAZTO035257, GWHGAZTO035258, GWHGAZTO035259, GWHGAZTO035318,
GWHGAZTO035370, GWHGAZTO035475, GWHGAZTO036035, GWHGAZTO036060, GWHGAZTO036189, GWHGAZTO036520, GWHGAZTO036542, GWHGAZTO036549, GWHGAZTO036703, GWHGAZTO036729, GWHGAZTO036983, GWHGAZTO036984, GWHGAZTO037099, GWHGAZTO037221, GWHGAZTO037273, GWHGAZTO037307, GWHGAZTO037309, GWHGAZTO037532, GWHGAZTO037677, GWHGAZTO037695, GWHGAZTO037740, GWHGAZTO037742, GWHGAZTO037821, GWHGAZTO038012, GWHGAZTO038276,
GWHGAZTO038559, GWHGAZTO038883, GWHGAZTO039127, GWHGAZTO039133, GWHGAZTO039142, GWHGAZTO039153, GWHGAZTO039601, GWHGAZTO039880, GWHGAZTO039942, GWHGAZTO040444, GWHGAZTO040646, GWHGAZTO040647, GWHGAZTO040650, GWHGAZTO040957, GWHGAZTO041136, GWHGAZTO041445, GWHGAZTO041458, GWHGAZTO041475, GWHGAZTO042200, GWHGAZTO043011, GWHGAZTO043188, GWHGAZTO043571, GWHGAZTO043572, GWHGAZTO043732, GWHGAZTO043808,
GWHGAZTO043838, GWHGAZTO044029, GWHGAZTO044030, GWHGAZTO045368, GWHGAZTO045430, GWHGAZTO045446, GWHGAZTO045780, GWHGAZTO045785, GWHGAZTO045880, GWHGAZTO046113, GWHGAZTO046158, GWHGAZTO046176, GWHGAZTO046387, GWHGAZTO046423, GWHGAZTO046619, GWHGAZTO046826, GWHGAZTO047439, GWHGAZTO048507, GWHGAZTO048534, GWHGAZTO048656, GWHGAZTO048788, GWHGAZTO049038, GWHGAZTO049122, GWHGAZTO049543, GWHGAZTO049552,
GWHGAZTO049664, GWHGAZTO049684, GWHGAZTO050336, GWHGAZTO050654, GWHGAZTO050786, GWHGAZTO050794, GWHGAZTO051076, GWHGAZTO051108, GWHGAZTO051115, GWHGAZTO051190, GWHGAZTO051323, GWHGAZTO051387, GWHGAZTO051391, GWHGAZTO051392, GWHGAZTO051524, GWHGAZTO051525, GWHGAZTO051860, GWHGAZTO051863, GWHGAZTO052017, GWHGAZTO052243, GWHGAZTO052264, GWHGAZTO052362, GWHGAZTO052466, GWHGAZTO052528, GWHGAZTO052720,
GWHGAZTO052721, GWHGAZTO052776, GWHGAZTO053047, GWHGAZTO053070, GWHGAZTO053356, GWHGAZTO053516, GWHGAZTO053840, GWHGAZTO053841, GWHGAZTO053850, GWHGAZTO054076, GWHGAZTO054680, GWHGAZTO054978, GWHGAZTO055119, GWHGAZTO056634, GWHGAZTO056686, GWHGAZTO056799, GWHGAZTO056866, GWHGAZTO057445, GWHGAZTO057582, GWHGAZTO057863, GWHGAZTO058061, GWHGAZTO058115, GWHGAZTO058121, GWHGAZTO058195, GWHGAZTO058442,
GWHGAZTO058643, GWHGAZTO058736, GWHGAZTO058801, GWHGAZTO058833, GWHGAZTO058854, GWHGAZTO059050, GWHGAZTO059253, GWHGAZTO059379, GWHGAZTO059706, GWHGAZTO060074, GWHGAZTO061124, GWHGAZTO061132, GWHGAZTO061454, GWHGAZTO061565, GWHGAZTO061927, GWHGAZTO061948, GWHGAZTO062127, GWHGAZTO062189, GWHGAZTO062448, GWHGAZTO064690, GWHGAZTO065282, GWHGAZTO065309, GWHGAZTO065630, GWHGAZTO065719, GWHGAZTO066270,
GWHGAZTO066279, GWHGAZTO066520, GWHGAZTO066653, GWHGAZTO067296, GWHGAZTO067577, GWHGAZTO067581, GWHGAZTO067636, GWHGAZTO067752, GWHGAZTO067810, GWHGAZTO067845, GWHGAZTO067851, GWHGAZTO067915, GWHGAZTO068251, GWHGAZTO068605, GWHGAZTO069065, GWHGAZTO069135, GWHGAZTO069159, GWHGAZTO069162, GWHGAZTO069169, GWHGAZTO069172, GWHGAZTO069173, GWHGAZTO069414, GWHGAZTO070069, GWHGAZTO070413, GWHGAZTO070511,
GWHGAZTO070526, GWHGAZTO070575, GWHGAZTO070753, GWHGAZTO070754, GWHGAZTO070756, GWHGAZTO070791, GWHGAZTO070827, GWHGAZTO071386, GWHGAZTO071709, GWHGAZTO071732, GWHGAZTO071759, GWHGAZTO071797, GWHGAZTO071841, GWHGAZTO071846, GWHGAZTO071865, GWHGAZTO071879, GWHGAZTO071976, GWHGAZTO072198, GWHGAZTO072199, GWHGAZTO072254, GWHGAZTO072295, GWHGAZTO072309, GWHGAZTO072358, GWHGAZTO072368, GWHGAZTO072513,
GWHGAZTO072784, GWHGAZTO072805, GWHGAZTO072808, GWHGAZTO073080, GWHGAZTO073204, GWHGAZTO073344, GWHGAZTO073555, GWHGAZTO073699, GWHGAZTO073747, GWHGAZTO073777, GWHGAZTO073845, GWHGAZTO074120, GWHGAZTO074123, GWHGAZTO074207, GWHGAZTO074251, GWHGAZTO074505, GWHGAZTO074584, GWHGAZTO074839, GWHGAZTO075537, GWHGAZTO075540, GWHGAZTO075542, GWHGAZTO075544, GWHGAZTO075757, GWHGAZTO075865, GWHGAZTO075925,
GWHGAZTO075943, GWHGAZTO075970, GWHGAZTO076913, GWHGAZTO076947, GWHGAZTO077175, GWHGAZTO077623, GWHGAZTO077967, GWHGAZTO078672, GWHGAZTO079195, GWHGAZTO079218, GWHGAZTO079434, GWHGAZTO079518, GWHGAZTO079519, GWHGAZTO079651, GWHGAZTO079892, GWHGAZTO079923, GWHGAZTO080261, GWHGAZTO080442, GWHGAZTO080635, GWHGAZTO080660, GWHGAZTO080723, GWHGAZTO080798, GWHGAZTO080855, GWHGAZTO080866, GWHGAZTO080886,
GWHGAZTO080887, GWHGAZTO080888, GWHGAZTO080984, GWHGAZTO081341, GWHGAZTO081411, GWHGAZTO081452, GWHGAZTO081473, GWHGAZTO081562, GWHGAZTO081725, GWHGAZTO081849, GWHGAZTO081890, GWHGAZTO081917, GWHGAZTO081954, GWHGAZTO082053, GWHGAZTO082087, GWHGAZTO082310, GWHGAZTO082501, GWHGAZTO082522, GWHGAZTO083241, GWHGAZTO083281, GWHGAZTO083282, GWHGAZTO083283, GWHGAZTO083284, GWHGAZTO083596, GWHGAZTO084179,
GWHGAZTO084237, GWHGAZTO084290, GWHGAZTO084386, GWHGAZTO084547, GWHGAZTO084976, GWHGAZTO085001, GWHGAZTO085117, GWHGAZTO085416, GWHGAZTO085438, GWHGAZTO085445, GWHGAZTO085610, GWHGAZTO085635, GWHGAZTO085868, GWHGAZTO085869, GWHGAZTO085963, GWHGAZTO086071, GWHGAZTO086120, GWHGAZTO086161, GWHGAZTO086164, GWHGAZTO086393, GWHGAZTO086536, GWHGAZTO086587, GWHGAZTO086588, GWHGAZTO086647, GWHGAZTO086818,
GWHGAZTO087038, GWHGAZTO087264, GWHGAZTO087571, GWHGAZTO087812, GWHGAZTO087828, GWHGAZTO087958, GWHGAZTO088326, GWHGAZTO088649, GWHGAZTO088719, GWHGAZTO088862, GWHGAZTO088901, GWHGAZTO089049, GWHGAZTO089056, GWHGAZTO089809, GWHGAZTO090659, GWHGAZTO090818, GWHGAZTO091119, GWHGAZTO091251, GWHGAZTO091364, GWHGAZTO091407, GWHGAZTO091548, GWHGAZTO092597, GWHGAZTO092845, GWHGAZTO092847, GWHGAZTO092910,
GWHGAZTO092926, GWHGAZTO093181, GWHGAZTO093314, GWHGAZTO093343, GWHGAZTO093473, GWHGAZTO093662, GWHGAZTO094021, GWHGAZTO094105, GWHGAZTO095072, GWHGAZTO095115, GWHGAZTO095256, GWHGAZTO095334, GWHGAZTO095380, GWHGAZTO095381, GWHGAZTO095684, GWHGAZTO095760, GWHGAZTO096139, GWHGAZTO096148, GWHGAZTO096238, GWHGAZTO096254, GWHGAZTO096371, GWHGAZTO096832, GWHGAZTO097132, GWHGAZTO097248, GWHGAZTO097522,
GWHGAZTO097523, GWHGAZTO097561, GWHGAZTO097569, GWHGAZTO097621, GWHGAZTO097762, GWHGAZTO097821, GWHGAZTO097822, GWHGAZTO097824, GWHGAZTO097942, GWHGAZTO097943, GWHGAZTO098273, GWHGAZTO098279, GWHGAZTO098441, GWHGAZTO098653, GWHGAZTO098674, GWHGAZTO098762, GWHGAZTO098864, GWHGAZTO098935, GWHGAZTO099112, GWHGAZTO099113, GWHGAZTO099171

Protein homeostasis > ubiquitin-proteasome system > ubiquitin-fold protein conjugation > SUMO conjugation (sumoylation) (34):
GWHGAZTO021866, GWHGAZTO031057, GWHGAZTO044694, GWHGAZTO092208, GWHGAZTO026394, GWHGAZTO076306, GWHGAZTO002679, GWHGAZTO085938, GWHGAZTO061851, GWHGAZTO092209, GWHGAZTO078936, GWHGAZTO058957, GWHGAZTO044692, GWHGAZTO006642, GWHGAZTO009563, GWHGAZTO080734, GWHGAZTO092313, GWHGAZTO012064, GWHGAZTO092207, GWHGAZTO032528, GWHGAZTO056117, GWHGAZTO006643, GWHGAZTO044693, GWHGAZTO037079, GWHGAZTO084530,
GWHGAZTO058955, GWHGAZTO000227, GWHGAZTO003750, GWHGAZTO085106, GWHGAZTO058311, GWHGAZTO081580, GWHGAZTO064085, GWHGAZTO036178, GWHGAZTO044792

Protein homeostasis > ubiquitin-proteasome system > ubiquitin-fold protein conjugation > RUB/NEDD8 conjugation (neddylation) (18):
- GWHGAZTO077232
- GWHGAZTO097243
- GWHGAZTO004053
- GWHGAZTO071995
- GWHGAZTO041581
- GWHGAZTO039857
- GWHGAZTO086537
- GWHGAZTO048264
- GWHGAZTO060146
- GWHGAZTO054391
- GWHGAZTO088623
- GWHGAZTO037696
- GWHGAZTO027357
- GWHGAZTO007482
- GWHGAZTO040165
- GWHGAZTO052949
- GWHGAZTO094854
- GWHGAZTO050784

Protein homeostasis > ubiquitin-proteasome system > ubiquitin-fold protein conjugation > HUB conjugation (3):
- GWHGAZTO010420
- GWHGAZTO019604
- GWHGAZTO035284

Protein homeostasis > ubiquitin-proteasome system > ubiquitin-fold protein conjugation > MUB conjugation (23):
GWHGAZTO004213, GWHGAZTO005692, GWHGAZTO005693, GWHGAZTO016320, GWHGAZTO017558, GWHGAZTO020809, GWHGAZTO024722, GWHGAZTO029275, GWHGAZTO032006, GWHGAZTO037598, GWHGAZTO038980, GWHGAZTO045994, GWHGAZTO050637, GWHGAZTO056539, GWHGAZTO058018, GWHGAZTO058019, GWHGAZTO068052, GWHGAZTO072434, GWHGAZTO074836, GWHGAZTO078953, GWHGAZTO086442, GWHGAZTO087666, GWHGAZTO097106

Protein homeostasis > ubiquitin-proteasome system > ubiquitin-fold protein conjugation > UFM conjugation (8):
- GWHGAZTO007063
- GWHGAZTO066283
- GWHGAZTO081519
- GWHGAZTO032467
- GWHGAZTO007454
- GWHGAZTO059387
- GWHGAZTO070192
- GWHGAZTO018607

Protein homeostasis > ubiquitin-proteasome system > ubiquitin-fold protein conjugation > URM conjugation (2):
GWHGAZTO043742, GWHGAZTO091257

Protein homeostasis > ubiquitin-proteasome system > ubiquitin-fold protein conjugation > Cullin-based ubiquitylation complexes (220):
GWHGAZTO000031, GWHGAZTO000368, GWHGAZTO000854, GWHGAZTO001059, GWHGAZTO001069, GWHGAZTO001343, GWHGAZTO001885, GWHGAZTO002647, GWHGAZTO002653, GWHGAZTO004224, GWHGAZTO004831, GWHGAZTO005270, GWHGAZTO005536, GWHGAZTO005562, GWHGAZTO005599, GWHGAZTO006087, GWHGAZTO006286, GWHGAZTO006388, GWHGAZTO007135, GWHGAZTO007387, GWHGAZTO007401, GWHGAZTO007409, GWHGAZTO008188, GWHGAZTO008701, GWHGAZTO008899,
GWHGAZTO009629, GWHGAZTO010121, GWHGAZTO010130, GWHGAZTO011229, GWHGAZTO011240, GWHGAZTO013337, GWHGAZTO013365, GWHGAZTO015392, GWHGAZTO015629, GWHGAZTO015703, GWHGAZTO015718, GWHGAZTO015756, GWHGAZTO016127, GWHGAZTO016234, GWHGAZTO016716, GWHGAZTO017254, GWHGAZTO017255, GWHGAZTO017551, GWHGAZTO017556, GWHGAZTO019120, GWHGAZTO020773, GWHGAZTO020890, GWHGAZTO021018, GWHGAZTO021684, GWHGAZTO022003,
GWHGAZTO022494, GWHGAZTO022683, GWHGAZTO022692, GWHGAZTO022941, GWHGAZTO023461, GWHGAZTO023760, GWHGAZTO024684, GWHGAZTO025433, GWHGAZTO025625, GWHGAZTO027028, GWHGAZTO027073, GWHGAZTO029636, GWHGAZTO029810, GWHGAZTO030142, GWHGAZTO030364, GWHGAZTO031753, GWHGAZTO032013, GWHGAZTO032076, GWHGAZTO032760, GWHGAZTO032965, GWHGAZTO034938, GWHGAZTO035490, GWHGAZTO035533, GWHGAZTO035658, GWHGAZTO035816,
GWHGAZTO036480, GWHGAZTO037090, GWHGAZTO037248, GWHGAZTO037550, GWHGAZTO038109, GWHGAZTO038983, GWHGAZTO040077, GWHGAZTO041581, GWHGAZTO041597, GWHGAZTO041657, GWHGAZTO042021, GWHGAZTO042022, GWHGAZTO042210, GWHGAZTO042882, GWHGAZTO043173, GWHGAZTO043175, GWHGAZTO044554, GWHGAZTO044715, GWHGAZTO044863, GWHGAZTO045118, GWHGAZTO045119, GWHGAZTO045120, GWHGAZTO045121, GWHGAZTO045380, GWHGAZTO045429,
GWHGAZTO045738, GWHGAZTO046000, GWHGAZTO046059, GWHGAZTO046328, GWHGAZTO046967, GWHGAZTO047270, GWHGAZTO047495, GWHGAZTO048274, GWHGAZTO048914, GWHGAZTO049133, GWHGAZTO049182, GWHGAZTO049917, GWHGAZTO050498, GWHGAZTO050502, GWHGAZTO051397, GWHGAZTO051719, GWHGAZTO052435, GWHGAZTO052502, GWHGAZTO052936, GWHGAZTO052949, GWHGAZTO054491, GWHGAZTO055081, GWHGAZTO055083, GWHGAZTO056552, GWHGAZTO057173,
GWHGAZTO057615, GWHGAZTO057869, GWHGAZTO057900, GWHGAZTO057943, GWHGAZTO058390, GWHGAZTO058394, GWHGAZTO058729, GWHGAZTO058850, GWHGAZTO059437, GWHGAZTO059438, GWHGAZTO059732, GWHGAZTO061047, GWHGAZTO061049, GWHGAZTO061244, GWHGAZTO061924, GWHGAZTO062355, GWHGAZTO062382, GWHGAZTO063320, GWHGAZTO063329, GWHGAZTO063890, GWHGAZTO065329, GWHGAZTO065351, GWHGAZTO067408, GWHGAZTO067488, GWHGAZTO067609,
GWHGAZTO067914, GWHGAZTO068003, GWHGAZTO068456, GWHGAZTO069249, GWHGAZTO069256, GWHGAZTO070973, GWHGAZTO071995, GWHGAZTO072398, GWHGAZTO072504, GWHGAZTO072623, GWHGAZTO073324, GWHGAZTO073418, GWHGAZTO073950, GWHGAZTO074838, GWHGAZTO075422, GWHGAZTO075566, GWHGAZTO076909, GWHGAZTO076949, GWHGAZTO079312, GWHGAZTO079313, GWHGAZTO079827, GWHGAZTO080048, GWHGAZTO081790, GWHGAZTO082018, GWHGAZTO083850,
GWHGAZTO084399, GWHGAZTO084446, GWHGAZTO084591, GWHGAZTO084749, GWHGAZTO085180, GWHGAZTO085379, GWHGAZTO085543, GWHGAZTO085952, GWHGAZTO086088, GWHGAZTO086404, GWHGAZTO087664, GWHGAZTO088768, GWHGAZTO089201, GWHGAZTO089290, GWHGAZTO089379, GWHGAZTO089874, GWHGAZTO090528, GWHGAZTO090858, GWHGAZTO092065, GWHGAZTO092230, GWHGAZTO092404, GWHGAZTO092632, GWHGAZTO092637, GWHGAZTO092638, GWHGAZTO092640,
GWHGAZTO092866, GWHGAZTO092909, GWHGAZTO093253, GWHGAZTO093708, GWHGAZTO093973, GWHGAZTO094170, GWHGAZTO094867, GWHGAZTO094870, GWHGAZTO095396, GWHGAZTO095535, GWHGAZTO095767, GWHGAZTO095806, GWHGAZTO096512, GWHGAZTO096966, GWHGAZTO096968, GWHGAZTO096969, GWHGAZTO097749, GWHGAZTO097831, GWHGAZTO098129, GWHGAZTO098907
